MapMan bin: Chromatin organisation > post-translational histone modification > histone deacetylation > HD1 histone deacetylase family > class-I histone deacetylase activities > SNL-HDA19 histone deacetylase complex > associated component SAP30
Species: Sorghum bicolor
Database: MapMan bin assignment (PLAZA 5.0)
Identifier: 12.3.2.1.1.2.4
Parent bin: Chromatin organisation > post-translational histone modification > histone deacetylation > HD1 histone deacetylase family > class-I histone deacetylase activities > SNL-HDA19 histone deacetylase complex

Genes assigned to this bin (1):
- LOC8077149 (uncharacterized LOC8077149)
